MapMan bin: Protein biosynthesis > translation termination
Species: Trifolium pratense
Database: MapMan bin assignment (PLAZA 5.0)
Identifier: 17.6
Parent bin: Protein biosynthesis
Child terms with annotated genes: Protein biosynthesis > translation termination > ribosome recycling factor (RLI/ABCE) (4)

Protein biosynthesis > translation termination > ribosome recycling factor (RLI/ABCE) (4):
- TPR.G3357
- TPR.G35673
- TPR.G6580
- TPR.G8993
